# RNA biosynthesis > transcriptional regulation > bZIP  transcription factor superfamily > TGA transcription factor activity

Organism: Gossypium hirsutum
Source: MapMan bin assignment (PLAZA 5.0)

RNA biosynthesis > transcriptional regulation > bZIP  transcription factor superfamily > TGA transcription factor activity > transcription factor (TGA) (35):
Gohir.D07G117040, Gohir.A02G075300, Gohir.D11G322500, Gohir.A09G126400, Gohir.A07G110200, Gohir.A09G095400, Gohir.A11G307000, Gohir.D13G001800, Gohir.D12G172500, Gohir.D11G225700, Gohir.D10G102400, Gohir.D06G040900, Gohir.D09G095100, Gohir.D02G082400, Gohir.D13G070900, Gohir.D05G084300, Gohir.D12G094100, Gohir.A01G194600, Gohir.A10G086300, Gohir.A01G187100, Gohir.D07G113800, Gohir.D10G194500, Gohir.A13G004300, Gohir.D01G184800, Gohir.A11G197200,
Gohir.A13G053554, Gohir.A12G092700, Gohir.D01G182600, Gohir.A05G081300, Gohir.A06G039900, Gohir.A13G000200, Gohir.A10G187200, Gohir.D13G004100, Gohir.D09G123100, Gohir.A12G169200

RNA biosynthesis > transcriptional regulation > bZIP  transcription factor superfamily > TGA transcription factor activity > transcriptional co-activator (BOP) (4):
Gohir.A01G193300, Gohir.A09G119001, Gohir.D01G183600, Gohir.D09G115484

Identifier: 15.5.4.4
Parent bin: RNA biosynthesis > transcriptional regulation > bZIP  transcription factor superfamily
Child terms with annotated genes: RNA biosynthesis > transcriptional regulation > bZIP  transcription factor superfamily > TGA transcription factor activity > transcription factor (TGA) (35); RNA biosynthesis > transcriptional regulation > bZIP  transcription factor superfamily > TGA transcription factor activity > transcriptional co-activator (BOP) (4)
